Organism: Callaeas wilsoni. Proteins placed by automatic annotation (unreviewed entries).

Member: hyaluronan synthase (EC 2.4.1.212). Genes: Has2 (CALWIL_R02181, A0A7L4KU34)
  N-acetyl-beta-D-glucosaminyl-(1->4)-[hyaluronan](n) + UDP-alpha-D-glucuronate = [hyaluronan](n+1) + UDP + H(+) [RHEA:12528]
  [hyaluronan](n) + UDP-N-acetyl-alpha-D-glucosamine = N-acetyl-beta-D-glucosaminyl-(1->4)-[hyaluronan](n) + UDP + H(+) [RHEA:20465]

Pathway: hyaluronan biosynthesis (glycan biosynthesis) in Callaeas wilsoni.
